# DNA replication - Sphingobacterium psychroaquaticum
KEGG pathway spsc03030
Organism: Sphingobacterium psychroaquaticum (Prokaryotes > Bacteria > Bacteroidota > Sphingobacterium)
Genes are placed on KEGG's reference pathway by orthology. The organism may not use every step.
Class: Genetic Information Processing > Replication and repair

A complex network of interacting proteins and enzymes is required for DNA replication. Generally, DNA replication follows a multistep enzymatic pathway. At the DNA replication fork, a DNA helicase (DnaB or MCM complex) precedes the DNA synthetic machinery and unwinds the duplex parental DNA in cooperation with the SSB or RPA. On the leading strand, replication occurs continuously in a 5 to 3 direction, whereas on the lagging strand, DNA replication occurs discontinuously by synthesis and joining of short Okazaki fragments. In prokaryotes, the leading strand replication apparatus consists of a DNA polymerase (pol III core), a sliding clamp (beta), and a clamp loader (gamma delta complex). The DNA primase (DnaG) is needed to form RNA primers. Normally, during replication of the lagging-strand DNA template, an RNA primer is removed either by an RNase H or by the 5 to 3 exonuclease activity of DNA pol I, and the DNA ligase joins the Okazaki fragments. In eukaryotes, three DNA polymerases (alpha, delta, and epsilon) have been identified. DNA primase forms a permanent complex with DNA polymerase alpha. PCNA and RFC function as a clamp and a clamp loader. FEN 1 and RNase H1 remove the RNA from the Okazaki fragments and DNA ligase I joins the DNA.

## Genes
E2P86_01160: DNA polymerase III subunit epsilon [K02342; EC 2.7.7.7]
E2P86_04300: 3'-5' exonuclease [K02342; EC 2.7.7.7]
E2P86_09990: DNA polymerase III subunit epsilon [K02342; EC 2.7.7.7]
E2P86_07740: 3'-5' exonuclease [K02342; EC 2.7.7.7]
dnaE (E2P86_09085): DNA polymerase III subunit alpha [K02337; EC 2.7.7.7]
E2P86_03535: DNA polymerase III subunit gamma/tau [K02343; EC 2.7.7.7]
E2P86_00035: DNA polymerase III subunit delta' [K02341; EC 2.7.7.7]
holA (E2P86_03875): DNA polymerase III subunit delta [K02340; EC 2.7.7.7]
dnaN (E2P86_00040): DNA polymerase III subunit beta [K02338; EC 2.7.7.7]
dnaB (E2P86_06010): replicative DNA helicase [K02314; EC 5.6.2.3]
dnaB (E2P86_08500): replicative DNA helicase [K02314; EC 5.6.2.3]
E2P86_01015: DNA primase [K02316; EC 2.7.7.101]
ssb (E2P86_16510): single-stranded DNA-binding protein [K03111]
ssb (E2P86_06750): single-stranded DNA-binding protein [K03111]
rnhA (E2P86_08210): ribonuclease HI [K03469; EC 3.1.26.4]
E2P86_00360: ribonuclease HII [K03470; EC 3.1.26.4]
polA (E2P86_00265): DNA polymerase I [K02335; EC 2.7.7.7]
ligA (E2P86_10680): NAD-dependent DNA ligase LigA [K01972; EC 6.5.1.2]
